A KEGG organism pathway
Organism: Enterobacteriaceae bacterium S05 (Prokaryotes > Bacteria > Enterobacteria > unclassified Enterobacteriaceae)
Derived from the reference map by orthology, which does not show that the pathway is active here.

Reaction sequence 1
1. L-Methionine => S-Adenosyl-L-methionine. Orthophosphate + Diphosphate + S-Adenosyl-L-methionine <=> ATP + L-Methionine + H2O (R00177, EC 2.5.1.6). Catalysed by S-adenosylmethionine synthetase: metK (CUC76_19390).
2. S-Adenosyl-L-methionine => S-Adenosyl-L-homocysteine. S-Adenosyl-L-methionine + DNA cytosine <=> S-Adenosyl-L-homocysteine + 5-Methylcytosine in DNA (R04858, EC 2.1.1.37). Catalysed by DNA (cytosine-5)-methyltransferase 1: CUC76_12585, CUC76_24320.
3. S-Adenosyl-L-homocysteine => L-Homocysteine. S-Adenosyl-L-homocysteine + H2O <=> Adenosine + L-Homocysteine (R00192, EC 3.13.2.1). Catalysed by adenosylhomocysteinase: CUC76_24140.
4. L-Serine + L-Homocysteine => L-Cystathionine. L-Serine + L-Homocysteine <=> L-Cystathionine + H2O (R01290, EC 4.2.1.22). Catalysed by cystathionine beta-synthase: CUC76_19240.

Reaction sequence 2 (genes listed for only part of it)
1. Tetrahydrofolate <=> 5,10-Methylenetetrahydrofolate. 5,10-Methylenetetrahydrofolate + Glycine + H2O <=> Tetrahydrofolate + L-Serine (R00945, EC 2.1.2.1). Catalysed by glycine hydroxymethyltransferase: CUC76_22015.
2. 5,10-Methylenetetrahydrofolate <=> 5,10-Methenyltetrahydrofolate. 5,10-Methylenetetrahydrofolate + NADP+ <=> 5,10-Methenyltetrahydrofolate + NADPH (R01220, EC 1.5.1.5). Catalysed by methylenetetrahydrofolate dehydrogenase (NADP+) / methenyltetrahydrofolate cyclohydrolase: CUC76_09040.
3. 5,10-Methenyltetrahydrofolate <=> 10-Formyltetrahydrofolate. 5,10-Methenyltetrahydrofolate + H2O <=> 10-Formyltetrahydrofolate + H+ (R01655, EC 3.5.4.9). Catalysed by methylenetetrahydrofolate dehydrogenase (NADP+) / methenyltetrahydrofolate cyclohydrolase: CUC76_09040.
4. 10-Formyltetrahydrofolate <=> Tetrahydrofolate. Reaction R00943. No gene is listed for this step.

Further reactions
* L-Cystathionine => L-Cysteine. L-Cystathionine + H2O <=> L-Cysteine + Ammonia + 2-Oxobutanoate (R01001, EC 4.4.1.1). Catalysed by cystathionine gamma-lyase: CUC76_19235.
* Choline => Betaine aldehyde. Choline + Acceptor <=> Betaine aldehyde + Reduced acceptor (R01025, EC 1.1.99.1). Catalysed by choline dehydrogenase: betA (CUC76_08495).
* 5-Methyltetrahydrofolate <=> Tetrahydrofolate. 5-Methyltetrahydrofolate + L-Homocysteine <=> Tetrahydrofolate + L-Methionine (R00946, EC 2.1.1.13). Catalysed by 5-methyltetrahydrofolate--homocysteine methyltransferase: CUC76_14085.
* Tetrahydrofolate <=> 5,10-Methylenetetrahydrofolate. [Protein]-S8-aminomethyldihydrolipoyllysine + Tetrahydrofolate <=> Dihydrolipoylprotein + 5,10-Methylenetetrahydrofolate + Ammonia (R04125, EC 2.1.2.10). Catalysed by glycine cleavage system T protein (aminomethyltransferase): gcvT (CUC76_19590).
* 5,10-Methylenetetrahydrofolate <=> Dihydrofolate. dUMP + 5,10-Methylenetetrahydrofolate <=> Dihydrofolate + dTMP (R02101, EC 2.1.1.45). Catalysed by thymidylate synthase: CUC76_20130.
* Dihydrofolate <=> Tetrahydrofolate. Tetrahydrofolate + NAD+ <=> Dihydrofolate + NADH + H+ (R00936, EC 1.5.1.3). Catalysed by dihydrofolate reductase: CUC76_11440; dihydromonapterin reductase / dihydrofolate reductase: CUC76_03400.
* Dihydrofolate <=> Tetrahydrofolate. Tetrahydrofolate + NADP+ <=> Dihydrofolate + NADPH + H+ (R00939, EC 1.5.1.3). Catalysed by dihydrofolate reductase: CUC76_11440; dihydromonapterin reductase / dihydrofolate reductase: CUC76_03400.
* 5,10-Methylenetetrahydrofolate => 5-Methyltetrahydrofolate. 5-Methyltetrahydrofolate + NAD+ <=> 5,10-Methylenetetrahydrofolate + NADH + H+ (R07168, EC 1.5.1.54). Catalysed by methylenetetrahydrofolate reductase (NADH): metF (CUC76_14920).
* 5,10-Methenyltetrahydrofolate => Folinic acid. Folinic acid <=> 5,10-Methenyltetrahydrofolate + H2O (R02300, EC 2.1.2.10). Catalysed by glycine cleavage system T protein (aminomethyltransferase): gcvT.
* Folinic acid => 5,10-Methenyltetrahydrofolate. ATP + Folinic acid + H+ <=> ADP + Orthophosphate + 5,10-Methenyltetrahydrofolate (R02301, EC 6.3.3.2). Catalysed by 5-formyltetrahydrofolate cyclo-ligase: CUC76_19555.
* 5,10-Methenyltetrahydrofolate => Tetrahydrofolate. 5'-Phosphoribosylglycinamide + 5,10-Methenyltetrahydrofolate + H2O <=> 5'-Phosphoribosyl-N-formylglycinamide + Tetrahydrofolate (R04326, EC 2.1.2.2). Catalysed by phosphoribosylglycinamide formyltransferase 1: CUC76_22235.
* 10-Formyltetrahydrofolate => Tetrahydrofolate. 10-Formyltetrahydrofolate + H2O <=> Formate + Tetrahydrofolate (R00944, EC 3.5.1.10). Catalysed by formyltetrahydrofolate deformylase: purU (CUC76_25450).
* 10-Formyltetrahydrofolate <=> Tetrahydrofolate. 10-Formyltetrahydrofolate + 5'-Phosphoribosylglycinamide <=> Tetrahydrofolate + 5'-Phosphoribosyl-N-formylglycinamide (R04325, EC 2.1.2.2). Catalysed by phosphoribosylglycinamide formyltransferase 1: CUC76_22235.
* 10-Formyltetrahydrofolate <=> Tetrahydrofolate. 10-Formyltetrahydrofolate + 1-(5'-Phosphoribosyl)-5-amino-4-imidazolecarboxamide <=> Tetrahydrofolate + 1-(5'-Phosphoribosyl)-5-formamido-4-imidazolecarboxamide (R04560, EC 2.1.2.3). Catalysed by phosphoribosylaminoimidazolecarboxamide formyltransferase / IMP cyclohydrolase: purH (CUC76_14155).
* L-Homocysteine => L-Methionine. S-Methyl-L-methionine + L-Homocysteine <=> 2 L-Methionine (R11063, EC 2.1.1.10). Catalysed by homocysteine S-methyltransferase: CUC76_10045.
* Folate => Tetrahydrofolate. Tetrahydrofolate + 2 NAD+ <=> Folate + 2 NADH + 2 H+ (R00937, EC 1.5.1.3). Catalysed by dihydrofolate reductase: CUC76_11440.
* Folate => Tetrahydrofolate. Tetrahydrofolate + 2 NADP+ <=> Folate + 2 NADPH + 2 H+ (R00940, EC 1.5.1.3). Catalysed by dihydrofolate reductase: CUC76_11440.
* Folate <=> Dihydrofolate. Dihydrofolate + NAD+ <=> Folate + NADH + H+ (R02235, EC 1.5.1.3). Catalysed by dihydrofolate reductase: CUC76_11440.
* Folate <=> Dihydrofolate. Dihydrofolate + NADP+ <=> Folate + NADPH + H+ (R02236, EC 1.5.1.3). Catalysed by dihydrofolate reductase: CUC76_11440.

Other genes on the map
* CUC76_19600: aminomethyl-transferring glycine dehydrogenase [K00281; EC 1.4.4.2]
* lpdA (CUC76_10275): dihydrolipoyl dehydrogenase [K00382; EC 1.8.1.4]
* lpdA (CUC76_11035): dihydrolipoyl dehydrogenase [K00382; EC 1.8.1.4]
* gcvH (CUC76_19595): glycine cleavage system protein H [K02437]

Name of this pathway: One carbon pool by folate - Enterobacteriaceae bacterium S05
KEGG pathway ebu00670
Class: Metabolism > Metabolism of cofactors and vitamins

Modules complete in this genome
* Tetrahydrofolate biosynthesis, GTP => THF (M00126)
* Methionine degradation (M00035)
* Cysteine biosynthesis, homocysteine + serine => cysteine (M00338)
* Glycine cleavage system (M00621)
